# Hippo signaling pathway - multiple species - Vollenhovia emeryi
KEGG pathway vem04392
Organism: Vollenhovia emeryi (Eukaryotes > Animals > Insects > Hymenoptera)
Projected from a reference pathway through KEGG orthologs, so not all of it need apply to this organism.
Class: Environmental Information Processing > Signal transduction

## Interactions and regulation (reference wiring, genes placed by orthology)
Key: -> activation, -| inhibition, => induced expression, =| repressed expression, --- binding, -+- dissociation, ..> indirect effect, -/- lost interaction, ... state change.
ft -> the complex of kibra + Mer (indirect effect)
105567308 [CSNK1E] -> the complex of kibra + Mer (indirect effect)
kibra -> the complex of 105561861 [SAV1] + hpo (indirect effect)
Rassf -| hpo
hpo -> wts; mats (phosphorylation)
wts -| yki (phosphorylation)
jub -| 105561861 [SAV1]; wts
yki --- scalloped
ft -> the complex of kibra + Mer + 105563934 [EX] (indirect effect)
105567308 [CSNK1E] -> the complex of kibra + Mer + 105563934 [EX] (indirect effect)
kibra -> the complex of 105561861 [SAV1] + hpo (indirect effect)
wts -| yki

## Genes
hpo (105564272): serine/threonine kinase 3 [K04412]
mats (105567964): MOB kinase activator 1 [K06685]
wts (105567941): serine/threonine-protein kinase LATS1/2 [K08791; EC 2.7.11.1]
105567308: casein kinase 1, epsilon [K08960; EC 2.7.11.1]
scalloped (105567288): transcriptional enhancer factor [K09448]
Rassf (105566314): Ras association domain-containing protein 2/4 [K09851]
ft (105560608): protocadherin Fat 4 [K16669]
jub (105564409): LIM domain-containing protein [K16682]
105563934: protein expanded [K16683]
Mer (105570686): merlin [K16684]
kibra (105567644): protein KIBRA [K16685]
105561861: scaffold protein salvador [K16686]
yki (105564304): transcriptional coactivator YAP1 [K16687]
